LOC101488702 targets
Cicer arietinum, PlantRegMap

Product: protein REVEILLE 1
Method: promoter motif matches that lie in conserved elements or pass the FunTFBS conservation filter

Targets with a functional binding site (FunTFBS) (19):
LOC101506850 LOC105851635 LOC101489460 LOC101498412 LOC101488983 LOC101489265 LOC101510616 LOC101505990 LOC101511635 LOC101491262 LOC101511611 LOC101506002 LOC101490833 LOC101488893 LOC101492688 LOC101510446 LOC101499035 LOC101514284 LOC105851628

Targets with a motif in a conserved element (26):
LOC101498314, LOC101513957, LOC101499299, ndhJ, LOC101498251, LOC101505965, LOC101501801, TRNAC-GCA, LOC101509731, LOC101506252, LOC101500683, LOC101510928, LOC101503181, LOC101495399, LOC101513118, LOC101489746, LOC101515678, LOC101494269, LOC101492040, LOC101510281, LOC101509142, LOC101509468, LOC101511597, LOC101494684, LOC101505834,
LOC101497718
